# Protein biosynthesis > organelle machinery > translation termination > peptide chain release factor (PrfA)

Organism: Lonicera japonica
Source: MapMan bin assignment (PLAZA 5.0)

Genes assigned to this bin (2):
- Lj1A36T50
- Lj1A9T42

Identifier: 17.7.5.1
Parent bin: Protein biosynthesis > organelle machinery > translation termination
